MapMan bin: Protein modification > phosphorylation > bifunctional cGMP-dependent protein kinase and phosphatase (PKG)
Species: Dioscorea dumetorum
Database: MapMan bin assignment (PLAZA 5.0)
Identifier: 18.4.23
Parent bin: Protein modification > phosphorylation

Genes assigned to this bin (3):
- DDU556G0013
- DDU785G0001
- DDU790G0009
